Selenocysteinyl-tRNA(Sec) biosynthesis in Scedosporium apiospermum

Class: Aminoacyl-tRNA biosynthesis. Proteins placed by automatic annotation (unreviewed entries).

Other members. Genes: SAPIO_CDS8743 (A0A084FYT7)
